AGORA2 Colibacter massiliensis DSM 103304: Reactions with no subsystem
Organism: Colibacter massiliensis DSM 103304
6 reactions and 11 genes.

- ADP [cytosol] + 4 H+ [extracellular space] + phosphate [cytosol] <-> ATP [cytosol] + H2O [cytosol] + 3 H+ [cytosol]. ATP synthase (four protons for one ATP) (EC 3.6.3.14), encoded by (BQ2674_RS02185 and BQ2674_RS02165 and BQ2674_RS02175 and BQ2674_RS02180 and BQ2674_RS02170) or BQ2674_RS02160 or BQ2674_RS02150 or BQ2674_RS02155.
- Formate [cytosol] + 3 H+ [cytosol] + Ubiquinone-8 [cytosol] -> CO2 [cytosol] + 2 H+ [extracellular space] + Ubiquinol-8 [cytosol]. formate dehydrogenase (quinone-8: 2 protons) (EC 1.1.5.6), encoded by BQ2674_RS06915 or BQ2674_RS08495. MetaNetX MNXR68954.
- 2 Fe2+ + H+ + NAD+ <-> 2 Fe3+ + NADH in the cytosol. Fe2 NAD oxidoreductase, no gene assigned. MetaNetX MNXR7459.
- 0.0071953 10-Formyltetrahydrofolate + 0.0071953 2-Demethylmenaquinone 8 + 0.0071953 5-Methyltetrahydrofolate + 0.0071953 acyl carrier protein + 0.0030956 Peptidoglycan polymer (n subunits) + 0.0071953 Adenosylcobalamin + 0.26756 L-alanine + 0.0071953 S-Adenosyl-L-methionine + 0.1934 L-arginine + 0.14833 L-asparagine + 0.14833 L-aspartate + 41.2914 ATP + 0.0071953 Biotin + 0.0071953 calcium(2+) + 0.0071953 Chloride + 0.025117 cardiolipin (tetraoctadecanoyl, n-C18:0) + 0.0071953 CoA + 0.0071953 Co2+ + 0.026124 CTP + 0.0071953 Cu2+ + 0.056954 L-cysteine + 0.013383 dATP + 0.01349 dCTP + 0.01349 dGTP + DNA replication + 0.013383 dTTP + 0.0071953 FAD + 0.0071953 Fe2+ + 0.0071953 Fe3+ + 0.0071953 FMN + 0.261 L-glutamine + 0.261 L-glutamate + 0.40933 Glycine + 0.0030956 glycerol teichoic acid (n=45), linked, unsubstituted + 0.0030956 glycerol teichoic acid (n=45), linked, D-ala substituted + 0.0030956 glycerol teichoic acid (n=45), linked, glucose substituted + 0.0071953 Reduced glutathione + 0.042403 GTP + 41.257 H+ + 0.081948 L-histidine + 0.27043 L-isoleucine + 0.0071953 potassium + 0.34746 L-leucine + 0.3237 L-lysine + 0.1135 L-methionine + 0.0071953 magnesium + 0.0071953 Mn2+ + 0.0071953 Menaquinone 8 + 0.0071953 NAD+ + 0.0071953 NADP+ + 0.025117 phosphatidylethanolamine (dioctadecanoyl, n-C18:0) + 0.025117 Phosphatidylglycerol (dioctadecanoyl, n-C18:0) + 0.17619 L-phenylalanine + 0.0071953 Protoheme + 0.16103 L-proline + Protein biosynthesis + 0.0071953 Putrescine + 0.0071953 Pyridoxal 5-phosphate + 0.0071953 Ubiquinone-8 + 0.0071953 Riboflavin + RNA transcription + 0.21675 L-serine + 0.0071953 Siroheme + 0.0071953 sulfate + 0.0071953 Spermidine + 0.0030956 Stearoyllipoteichoic acid (n=24), linked, unsubstituted + 0.0030956 Stearoyllipoteichoic acid (n=24), linked, N-acetyl-D-glucosamine + 0.0030956 Stearoyllipoteichoic acid (n=24), linked, D-alanine substituted + 0.0030956 Stearoyllipoteichoic acid (n=24), linked, glucose substituted + 0.0030956 minor teichoic acid (acetylgalactosamine glucose phosphate, n=30) + 0.0071953 5,6,7,8-Tetrahydrofolate + 0.0071953 Thiamine diphosphate + 0.18684 L-threonine + 0.054496 L-tryptophan + 0.11104 L-tyrosine + 0.0071953 UDP-N-acetyl-alpha-D-glucosamine(2-) + 0.0030956 Undecaprenyl diphosphate + 0.028225 UTP + 0.30772 L-valine + 0.0071953 Zinc -> 0.012382 Peptidoglycan polymer (n-1 subunits) + 41.257 ADP + 0.0071953 apoprotein + Produced biomass + 0.0071953 Cobinamide + 0.0071953 5,6-Dimethylbenzimidazole + 45.354 H2O + 41.2498 phosphate + 0.18489 Diphosphate in the cytosol. bio1, no gene assigned.
- ATP + Diphosphate -> ADP + triphosphate(5-) in the cytosol. polyphosphate kinase, encoded by BQ2674_RS03060.
- ATP + phosphate <-> ADP + Diphosphate in the cytosol. polyphosphate kinase, encoded by BQ2674_RS03060.